# Monobactam biosynthesis - Staphylococcus epidermidis RP62A (MRSE)
KEGG pathway ser00261
Organism: Staphylococcus epidermidis RP62A (MRSE) (Prokaryotes > Bacteria > Bacilli > Staphylococcus)
The steps and any description are KEGG's general ones. This genome's genes are matched to them by orthology.
Class: Metabolism > Biosynthesis of other secondary metabolites

Reactions
L-Aspartate => 4-Phospho-L-aspartate. ATP + L-Aspartate <=> ADP + 4-Phospho-L-aspartate (R00480, EC 2.7.2.4). Catalysed by aspartate kinase: SERP0896, lysC (SERP0963).
Sulfate => Adenylyl sulfate. ATP + Sulfate <=> Diphosphate + Adenylyl sulfate (R00529, EC 2.7.7.4). Catalysed by sulfate adenylyltransferase: sat (SERP2186).
Pyruvate + L-Aspartate 4-semialdehyde => (2S,4S)-4-Hydroxy-2,3,4,5-tetrahydrodipicolinate. L-Aspartate 4-semialdehyde + Pyruvate <=> (2S,4S)-4-Hydroxy-2,3,4,5-tetrahydrodipicolinate + H2O (R10147, EC 4.3.3.7). Catalysed by 4-hydroxy-tetrahydrodipicolinate synthase: dapA (SERP0965).
(2S,4S)-4-Hydroxy-2,3,4,5-tetrahydrodipicolinate => 2,3,4,5-Tetrahydrodipicolinate. 2,3,4,5-Tetrahydrodipicolinate + NAD+ + H2O <=> (2S,4S)-4-Hydroxy-2,3,4,5-tetrahydrodipicolinate + NADH + H+ (R04198, EC 1.17.1.8). Catalysed by 4-hydroxy-tetrahydrodipicolinate reductase: dapB (SERP0966).
(2S,4S)-4-Hydroxy-2,3,4,5-tetrahydrodipicolinate => 2,3,4,5-Tetrahydrodipicolinate. 2,3,4,5-Tetrahydrodipicolinate + NADP+ + H2O <=> (2S,4S)-4-Hydroxy-2,3,4,5-tetrahydrodipicolinate + NADPH + H+ (R04199, EC 1.17.1.8). Catalysed by 4-hydroxy-tetrahydrodipicolinate reductase: dapB.

Other genes on the map
asd (SERP0964): aspartate-semialdehyde dehydrogenase [K00133; EC 1.2.1.11]
